One subsystem of 16bestgem Chordaria linearis, a genome-scale metabolic model of Chordaria linearis: 3 reactions and 9 genes.

reaction | equation | compartment | EC | gene rule | PMID
UTP:N-acetyl-alpha-D-glucosamine-1-phosphate uridylyltransferase | UTP + N-acetyl-α-D-glucosamine 1-phosphate + H+ → UDP-N-acetyl-α-D-glucosamine + diphosphate | cytosol | - | (C_linearis_contig16_3631_1) or (C_linearis_contig55_12481_1) or (C_linearis_contig60_13318_1) or (C_linearis_contig55_12481_1 and C_linearis_contig16_3631_1) or (C_linearis_contig35_8921_1) or (C_linearis_contig82_16032_1) or (C_linearis_contig71_14759_1) | -
Phosphoenolpyruvate:UDP-N-acetyl-D-glucosamine | UDP-N-acetyl-α-D-glucosamine + phosphoenolpyruvate → UDP-N-acetyl-α-D-glucosamine-enolpyruvate + phosphate | cytosol | - | (C_linearis_contig51_11945_1) or (C_linearis_contig24_6223_1) | -
N-acetylmuramic acid L-alanine amidase | H2O + GlcNAc-1,6-anhMurNAc-L-Ala-γ-D-Glu-DAP-D-Ala → N-acetyl-β-D-glucosamine-1,6-anhydro-N-acetyl-β-D-muramate + L-alanyl-γ-D-glutamyl-meso-2,6-diaminopimeloyl-D-alanine | cytosol | - | C_linearis_contig41_10274_1 | -

Genes: C_linearis_contig16_3631_1, C_linearis_contig55_12481_1, C_linearis_contig60_13318_1, C_linearis_contig35_8921_1, C_linearis_contig82_16032_1, C_linearis_contig71_14759_1, C_linearis_contig41_10274_1, C_linearis_contig51_11945_1, C_linearis_contig24_6223_1

Subsystem: peptidoglycan recycling I